A KEGG organism pathway
Organism: Lacipirellula parvula (Prokaryotes > Bacteria > Planctomycetota > Lacipirellula)
Projected from a reference pathway through KEGG orthologs, so not all of it need apply to this organism.

Reactions:
- Acetyl phosphate <=> Acetate. ATP + Acetate <=> ADP + Acetyl phosphate (R00315, EC 2.7.2.1). Catalysed by acetate kinase: PLANPX_1908, PLANPX_3051, PLANPX_3874.
- Taurine => 5-L-Glutamyl-taurine. (5-L-Glutamyl)-peptide + Taurine <=> Peptide + 5-L-Glutamyl-taurine (R01687, EC 2.3.2.2). Catalysed by gamma-glutamyltranspeptidase / glutathione hydrolase: PLANPX_4430.
- L-Alanine <=> Pyruvate. L-Alanine + NAD+ + H2O <=> Pyruvate + Ammonia + NADH + H+ (R00396, EC 1.4.1.1). Catalysed by alanine dehydrogenase: PLANPX_0317.

This pathway is Taurine and hypotaurine metabolism - Lacipirellula parvula.
KEGG pathway lpav00430
Class: Metabolism > Metabolism of other amino acids
